# Protein translocation > peroxisome > PEX19 insertion system

Organism: Arabidopsis thaliana
Source: MapMan bin assignment (PLAZA 5.0)

Protein translocation > peroxisome > PEX19 insertion system > chaperone component PEX19 (2):
PEX19-1, PEX19-2

Protein translocation > peroxisome > PEX19 insertion system > membrane anchor component PEX3 (2):
PEX3, PEX3-1

Protein translocation > peroxisome > PEX19 insertion system > PEX3-recruiting component PEX16 (1):
SSE1

Identifier: 23.4.2
Parent bin: Protein translocation > peroxisome
Child terms with annotated genes: Protein translocation > peroxisome > PEX19 insertion system > chaperone component PEX19 (2); Protein translocation > peroxisome > PEX19 insertion system > membrane anchor component PEX3 (2); Protein translocation > peroxisome > PEX19 insertion system > PEX3-recruiting component PEX16 (1)
